Estrogen biosynthesis in Gasterosteus aculeatus aculeatus

Class: Steroid biosynthesis. Proteins placed by automatic annotation (unreviewed entries).

Member: 17beta-estradiol 17-dehydrogenase (EC 1.1.1.62). Genes: ENSGACG00000008535.2 (G3P112)
  17beta-estradiol + NADP(+) = estrone + NADPH + H(+) [RHEA:24616]
  17beta-estradiol + NAD(+) = estrone + NADH + H(+) [RHEA:24612]
